Coenzyme metabolism > chlorophyll metabolism
Manihot esculenta, MapMan bin assignment (MapMan store resource 540)

Identifier: 7.13
Parent bin: Coenzyme metabolism
Child terms with annotated genes: Coenzyme metabolism > chlorophyll metabolism > chlorophyll biosynthesis (23); Coenzyme metabolism > chlorophyll metabolism > chlorophyll catabolism (13); Coenzyme metabolism > chlorophyll metabolism > chlorophyll homeostasis (1)

Coenzyme metabolism > chlorophyll metabolism > chlorophyll biosynthesis (23):
- manes.s074000
- LOC110623376 (magnesium-protoporphyrin IX monomethyl ester [oxidative] cyclase, chloroplastic)
- LOC110602632 (ycf54-like protein)
- LOC110602987 (magnesium-chelatase subunit ChlI, chloroplastic)
- LOC110616782 (magnesium protoporphyrin IX methyltransferase, chloroplastic)
- manes.03g108000
- LOC110626019 (tetrapyrrole-binding protein, chloroplastic)
- LOC110630037 (protochlorophyllide reductase)
- LOC110623146 (chlorophyll synthase, chloroplastic)
- LOC110614262 (protein CHAPERONE-LIKE PROTEIN OF POR1, chloroplastic)
- LOC110605110 (magnesium-chelatase subunit ChlI, chloroplastic)
- LOC110609367 (chlorophyllide a oxygenase, chloroplastic)
- LOC110620493 (magnesium-chelatase subunit ChlH, chloroplastic)
- LOC110617073 (protein CHAPERONE-LIKE PROTEIN OF POR1, chloroplastic)
- LOC110599909 (geranylgeranyl diphosphate reductase, chloroplastic)
- LOC110601712 (protein CHAPERONE-LIKE PROTEIN OF POR1, chloroplastic)
- manes.02g209400
- LOC110605783 (uncharacterized LOC110605783)
- LOC110610272 (protochlorophyllide reductase, chloroplastic)
- manes.s049800
- LOC110630811 (magnesium-chelatase subunit ChlD, chloroplastic)
- LOC110601006 (protochlorophyllide reductase, chloroplastic)
- LOC110602306 (divinyl chlorophyllide a 8-vinyl-reductase, chloroplastic)

Coenzyme metabolism > chlorophyll metabolism > chlorophyll catabolism (13):
- LOC110602547 (7-hydroxymethyl chlorophyll a reductase, chloroplastic)
- LOC110602939 (probable chlorophyll(ide) b reductase NYC1, chloroplastic)
- LOC110603190 (pheophytinase, chloroplastic)
- LOC110603639 (protein STAY-GREEN homolog, chloroplastic)
- LOC110606316 (magnesium dechelatase SGRL, chloroplastic)
- LOC110611886 (chlorophyllase-2)
- LOC110612182 (probable chlorophyll(ide) b reductase NYC1, chloroplastic)
- LOC110613441 (pheophorbide a oxygenase, chloroplastic)
- LOC110614412 (chlorophyllase-1, chloroplastic)
- LOC110621067 (protein STAY-GREEN homolog, chloroplastic)
- LOC110626942 (chlorophyllase-1)
- LOC110629083 (red chlorophyll catabolite reductase, chloroplastic)
- manes.06g024300

Coenzyme metabolism > chlorophyll metabolism > chlorophyll homeostasis (1):
LOC110605520
